A KEGG organism pathway
Organism: Pelobacter propionicus (Prokaryotes > Bacteria > Thermodesulfobacteriota > Pelobacter)
Projected from a reference pathway through KEGG orthologs, so not all of it need apply to this organism.

Reactions
  L-Selenocysteine => L-Alanine + Hydrogen selenide. L-Selenocysteine + Reduced acceptor <=> Hydrogen selenide + L-Alanine + Acceptor (R03599, EC 4.4.1.16). Catalysed by cysteine desulfurase / selenocysteine lyase: Ppro_2495.
  Hydrogen selenide => Selenophosphoric acid. ATP + Hydrogen selenide + H2O <=> AMP + Selenophosphoric acid + Orthophosphate (R03595, EC 2.7.9.3). Catalysed by selenide, water dikinase: Ppro_1707.
  Selenate => Adenylyl selenate. ATP + Selenate <=> Diphosphate + Adenylyl selenate (R04929, EC 2.7.7.4). Catalysed by bifunctional enzyme CysN/CysC: Ppro_0064; sulfate adenylyltransferase subunit 2: Ppro_0063.
  L-Selenocysteine => L-Selenocystathionine. O-Phosphorylhomoserine + L-Selenocysteine <=> L-Selenocystathionine + Orthophosphate (R04944, EC 2.5.1.48). Catalysed by cystathionine gamma-synthase: Ppro_1830.
  L-Selenocystathionine => Selenohomocysteine. L-Selenocystathionine + H2O <=> Selenohomocysteine + Ammonia + Pyruvate (R04941, EC 4.4.1.13). Catalysed by cysteine-S-conjugate beta-lyase: Ppro_1831; cysteine-S-conjugate beta-lyase: Ppro_1998.
  Selenohomocysteine => L-Selenomethionine. Selenohomocysteine + 5-Methyltetrahydropteroyltri-L-glutamate <=> L-Selenomethionine + Tetrahydropteroyltri-L-glutamate (R09365, EC 2.1.1.13). Catalysed by 5-methyltetrahydrofolate--homocysteine methyltransferase: Ppro_1413; methionine synthase / methylenetetrahydrofolate reductase (NADH): Ppro_0283.
  L-Selenomethionine => Selenomethionyl-tRNA(Met). ATP + L-Selenomethionine + tRNA(Met) <=> AMP + Diphosphate + Selenomethionyl-tRNA(Met) (R04773, EC 6.1.1.10). Catalysed by methionyl-tRNA synthetase: Ppro_1662.
  L-Selenocysteine => L-Selenocystathionine. O-Succinyl-L-homoserine + L-Selenocysteine <=> L-Selenocystathionine + Succinate (R04946, EC 2.5.1.48). Catalysed by cystathionine gamma-synthase: Ppro_1830.
  Selenite => Hydrogen selenide. Hydrogen selenide + 3 NADP+ + 3 H2O <=> Selenite + 3 NADPH + 5 H+ (R03596, EC 1.8.1.9). Catalysed by thioredoxin reductase (NADPH): Ppro_3328.
  Methylselenic acid => Methaneselenol. 2 NADPH + 2 H+ + Methylselenic acid <=> 2 NADP+ + 2 H2O + Methaneselenol (R09372, EC 1.8.1.9). Catalysed by thioredoxin reductase (NADPH): Ppro_3328.

The pathway described above: Selenocompound metabolism - Pelobacter propionicus
KEGG pathway ppd00450
Class: Metabolism > Metabolism of other amino acids
